Zcchc4
Organism: Mus musculus (translated from human by orthology)
Evidence: text mining, prediction, high-throughput screens or automatic expansion of pathway diagrams; not curated as such by hand
Identifier: Q8BKW4
Protein name: rRNA N(6)-adenosine-methyltransferase ZCCHC4

Text-mined or predicted regulation:
Transcription factors without a cited paper, each regulates transcription of Zcchc4: Cebpa, Ets1, Foxa1, Foxp1 [PAZAR, DoRothEA confidence D]; Ctcf [ENCODE-proximal, PAZAR, DoRothEA confidence D]; Sp2 [ENCODE-proximal]